L-histidine biosynthesis in Limnobaculum parvum

Class: Amino-acid biosynthesis. Proteins placed by automatic annotation (unreviewed entries).

Sub-pathway: L-histidine from 5-phospho-alpha-D-ribose 1-diphosphate
Step 1 of 9: ATP phosphoribosyltransferase (EC 2.4.2.17). Genes: hisG (HYN51_02695, A0A2Y9TV08)
  1-(5-phospho-beta-D-ribosyl)-ATP + diphosphate = 5-phospho-alpha-D-ribose 1-diphosphate + ATP [RHEA:18473]
Step 3 of 9: phosphoribosyl-AMP cyclohydrolase (EC 3.5.4.19); phosphoribosyl-ATP diphosphatase (EC 3.6.1.31). Genes: hisI (HYN51_02730, A0A2Y9TV58)
  1-(5-phospho-beta-D-ribosyl)-5'-AMP + H2O = 1-(5-phospho-beta-D-ribosyl)-5-[(5-phospho-beta-D-ribosylamino)methylideneamino]imidazole-4-carboxamide [RHEA:20049]
  1-(5-phospho-beta-D-ribosyl)-ATP + H2O = 1-(5-phospho-beta-D-ribosyl)-5'-AMP + diphosphate + H(+) [RHEA:22828]
Step 4 of 9: 1-(5-phosphoribosyl)-5-[(5-phosphoribosylamino)methylideneamino]imidazole-4-carboxamide isomerase (EC 5.3.1.16). Genes: hisA (HYN51_02720, A0A2Y9TV61)
  1-(5-phospho-beta-D-ribosyl)-5-[(5-phospho-beta-D-ribosylamino)methylideneamino]imidazole-4-carboxamide = 5-[(5-phospho-1-deoxy-D-ribulos-1-ylimino)methylamino]-1-(5-phospho-beta-D-ribosyl)imidazole-4-carboxamide [RHEA:15469]
Step 5 of 9: imidazole glycerol-phosphate synthase (EC 4.3.2.10). Genes: hisF (HYN51_02725, A0A2Y9TVX0)
  5-[(5-phospho-1-deoxy-D-ribulos-1-ylimino)methylamino]-1-(5-phospho-beta-D-ribosyl)imidazole-4-carboxamide + L-glutamine = D-erythro-1-(imidazol-4-yl)glycerol 3-phosphate + 5-amino-1-(5-phospho-beta-D-ribosyl)imidazole-4-carboxamide + L-glutamate + H(+) [RHEA:24793]
Step 5 of 9: imidazole glycerol-phosphate synthase (EC 4.3.2.10); glutaminase (EC 3.5.1.2). Genes: hisH (HYN51_02715, A0A2Y9TVC0)
  5-[(5-phospho-1-deoxy-D-ribulos-1-ylimino)methylamino]-1-(5-phospho-beta-D-ribosyl)imidazole-4-carboxamide + L-glutamine = D-erythro-1-(imidazol-4-yl)glycerol 3-phosphate + 5-amino-1-(5-phospho-beta-D-ribosyl)imidazole-4-carboxamide + L-glutamate + H(+) [RHEA:24793]
  L-glutamine + H2O = L-glutamate + NH4(+) [RHEA:15889]
Step 6 of 9: imidazoleglycerol-phosphate dehydratase (EC 4.2.1.19); histidinol-phosphatase (EC 3.1.3.15). Genes: hisB (HYN51_02710, A0A2Y9TVG5)
  D-erythro-1-(imidazol-4-yl)glycerol 3-phosphate = 3-(imidazol-4-yl)-2-oxopropyl phosphate + H2O [RHEA:11040]
  L-histidinol phosphate + H2O = L-histidinol + phosphate [RHEA:14465]
Step 7 of 9: histidinol-phosphate transaminase (EC 2.6.1.9). Genes: hisC (HYN51_02705, A0A2Y9TVK3)
  L-histidinol phosphate + 2-oxoglutarate = 3-(imidazol-4-yl)-2-oxopropyl phosphate + L-glutamate [RHEA:23744]
Step 9 of 9: histidinol dehydrogenase (EC 1.1.1.23). Genes: hisD (HYN51_02700, A0A2Y9TVL8)
  L-histidinol + 2 NAD(+) + H2O = L-histidine + 2 NADH + 3 H(+) [RHEA:20641]
